Cysteine Metabolism in Rhodopirellula maiorica SM1
Subsystem of EMBL GEMs Rhodopirellula maiorica SM1, a genome-scale metabolic model of Rhodopirellula maiorica SM1. It holds 13 reactions and 18 genes.
The model file names no subsystems; reactions are grouped by the subsystem or pathway that their identifiers have in BiGG, VMH, KEGG or MetaCyc, so a group may be only a fragment of its pathway.

1. Alanyl aminopeptidase (cys-gly) (AMPTASECG), EC 3.4.13.18
   Cys-Gly + H2O → L-Cysteine + Glycine  (cytosol)
   Genes: WP_008692354.1 or WP_008698995.1 or WP_008706103.1

2. Cysteine synthase  Thiosulfate (AHSERL4), EC 2.5.1.47, 2.5.1.49, 4.2.99.8
   O-Acetyl-L-serine + Reduced thioredoxin + Thiosulfate ⇌ Acetate + L-Cysteine + H+ + Sulfite + Oxidized thioredoxin  (cytosol)

3. Cysteine Desulfhydrase (CYSDS), EC 4.4.1.8
   L-Cysteine + H2O → Hydrogen sulfide + Ammonium + Pyruvate  (cytosol)
   Genes: WP_008695127.1

4. Cysteine synthase (CYSS), EC 2.5.1.65
   O-Acetyl-L-serine + Hydrogen sulfide → Acetate + L-Cysteine + H+  (cytosol)
   Genes: WP_040763407.1

5. Cysteine desulfurase (CYSDSF)
   L-Cysteine → L-Alanine + Sulfur  (cytosol)
   Genes: WP_008698995.1

6. Cysteine transaminase (CYSTA), EC 2.6.1.3
   2-Oxoglutarate + L-Cysteine ⇌ L-Glutamate + Mercaptopyruvate  (cytosol)
   Genes: WP_008690502.1

7. Sulfite reductase  NADPH2 (SULR), EC 1.8.1.2
   5 H+ + 3 NADPH + Sulfite → 3 H2O + Hydrogen sulfide + 3 NADP+  (cytosol)
   Genes: WP_008699856.1

8. Sulfate adenyltransferase (SADT2), EC 2.7.7.4
   ATP + GTP + H2O + Sulfate → Adenosine 5'-phosphosulfate + GDP + Phosphate + Diphosphate  (cytosol)
   Genes: WP_008706284.1 or (WP_008702189.1 and WP_040770446.1)

9. Adenylyl-sulfate kinase (ADSK), EC 2.7.1.25
   Adenosine 5'-phosphosulfate + ATP → ADP + H+ + 3'-Phosphoadenylyl sulfate  (cytosol)
   Genes: WP_008700500.1 or WP_040770009.1

10. Phosphoadenylyl-sulfate reductase (thioredoxin) (PAPSR), EC 1.8.4.8
   3'-Phosphoadenylyl sulfate + Reduced thioredoxin → 2 H+ + Adenosine 3',5'-bisphosphate + Sulfite + Oxidized thioredoxin  (cytosol)
   Genes: WP_040765998.1 or WP_081614212.1 or WP_081614441.1

11. 3',5'-bisphosphate nucleotidase (BPNT), EC 3.1.3.7
   H2O + Adenosine 3',5'-bisphosphate → AMP + Phosphate  (cytosol)
   Genes: WP_040770079.1

12. Serine O-acetyltransferase (SERAT), EC 2.3.1.30
   Acetyl-CoA + L-Serine ⇌ O-Acetyl-L-serine + CoA  (cytosol)
   Genes: WP_008691353.1

13. O-acetyl-L-serine sulfhydrylase (SLCYSS), EC 2.5.1.47
   O-Acetyl-L-serine + Thiosulfate → Acetate + S-Sulfo-L-cysteine  (cytosol)
   Genes: WP_008693085.1

Genes: WP_008700500.1, WP_040770009.1, WP_008692354.1, WP_008698995.1, WP_008706103.1, WP_040770079.1, WP_008695127.1, WP_040763407.1, WP_008690502.1, WP_040765998.1, WP_081614212.1, WP_081614441.1, WP_008706284.1, WP_008702189.1, WP_040770446.1, WP_008691353.1, WP_008693085.1, WP_008699856.1